MapMan bin: Cell cycle organisation > mitosis and meiosis > metaphase to anaphase transition > Anaphase-Promoting Complex/Cyclosome (APC/C)-dependent ubiquitination > regulatory protein (OSD1/UVI4)
Species: Sorghum bicolor
Database: MapMan bin assignment (PLAZA 5.0)
Identifier: 13.3.3.1.5
Parent bin: Cell cycle organisation > mitosis and meiosis > metaphase to anaphase transition > Anaphase-Promoting Complex/Cyclosome (APC/C)-dependent ubiquitination

Genes assigned to this bin (3):
- LOC8070583 (protein POLYCHOME)
- LOC110436328 (protein POLYCHOME-like)
- LOC8055432 (protein GIGAS CELL1)
